A KEGG organism pathway
Organism: Streptomyces peucetius subsp. caesius (Prokaryotes > Bacteria > Actinomycetota > Streptomyces)
Projected from a reference pathway through KEGG orthologs, so not all of it need apply to this organism.

Reaction sequence 1
1. 3-Phospho-D-glycerate => 3-Phosphonooxypyruvate. 3-Phospho-D-glycerate + NAD+ <=> 3-Phosphonooxypyruvate + NADH + H+ (R01513, EC 1.1.1.95). Catalysed by D-3-phosphoglycerate dehydrogenase / 2-oxoglutarate reductase: CGZ69_10230, CGZ69_25590.
2. 3-Phosphonooxypyruvate => O-Phospho-L-serine. O-Phospho-L-serine + 2-Oxoglutarate <=> 3-Phosphonooxypyruvate + L-Glutamate (R04173, EC 2.6.1.52). Catalysed by phosphoserine aminotransferase: CGZ69_15775.
3. O-Phospho-L-serine => L-Serine. O-Phospho-L-serine + H2O <=> L-Serine + Orthophosphate (R00582, EC 3.1.3.3). Catalysed by phosphoserine phosphatase: serB (CGZ69_07725), CGZ69_17745.

Reaction sequence 2
1. 5-Amino-6-(1-D-ribitylamino)uracil => 5-Amino-5-(4-hydroxybenzyl)-6-(D-ribitylimino)-5,6-dihydrouracil. 5-Amino-6-(1-D-ribitylamino)uracil + L-Tyrosine + S-Adenosyl-L-methionine <=> 5-Amino-5-(4-hydroxybenzyl)-6-(D-ribitylimino)-5,6-dihydrouracil + Iminoglycine + L-Methionine + 5'-Deoxyadenosine (R12161, EC 2.5.1.147). Catalysed by FO synthase: fbiC (CGZ69_15300).
2. 5-Amino-5-(4-hydroxybenzyl)-6-(D-ribitylimino)-5,6-dihydrouracil => 7,8-Didemethyl-8-hydroxy-5-deazariboflavin. 5-Amino-5-(4-hydroxybenzyl)-6-(D-ribitylimino)-5,6-dihydrouracil + S-Adenosyl-L-methionine <=> 7,8-Didemethyl-8-hydroxy-5-deazariboflavin + Ammonia + L-Methionine + 5'-Deoxyadenosine (R12162, EC 4.3.1.32). Catalysed by FO synthase: fbiC.
3. New starting compound: (2S)-2-Phospholactate => (2S)-Lactyl-2-diphospho-5'-guanosine. (2S)-2-Phospholactate + GTP <=> (2S)-Lactyl-2-diphospho-5'-guanosine + Diphosphate (R09397, EC 2.7.7.68). Catalysed by 2-phospho-L-lactate/phosphoenolpyruvate guanylyltransferase: cofC (CGZ69_25870).
4. (2S)-Lactyl-2-diphospho-5'-guanosine + 7,8-Didemethyl-8-hydroxy-5-deazariboflavin => Coenzyme F420-0. 7,8-Didemethyl-8-hydroxy-5-deazariboflavin + (2S)-Lactyl-2-diphospho-5'-guanosine <=> Coenzyme F420-0 + GMP (R09398, EC 2.7.8.28). Catalysed by LPPG:FO 2-phospho-L-lactate transferase: CGZ69_13685.
5. Coenzyme F420-0 => Coenzyme F420-1. Coenzyme F420-0 + GTP + L-Glutamate <=> Coenzyme F420-1 + GDP + Orthophosphate (R09399, EC 6.3.2.31). Catalysed by dehydro coenzyme F420 reductase / coenzyme F420-0:L-glutamate ligase / coenzyme F420-1:gamma-L-glutamate ligase: CGZ69_13690.
6. Coenzyme F420-1 => Coenzyme F420. Coenzyme F420-1 + GTP + L-Glutamate <=> Coenzyme F420 + GDP + Orthophosphate (R09400, EC 6.3.2.34). Catalysed by dehydro coenzyme F420 reductase / coenzyme F420-0:L-glutamate ligase / coenzyme F420-1:gamma-L-glutamate ligase: CGZ69_13690.

Reaction sequence 3 (genes listed for only part of it)
1. D-Ribulose 5-phosphate + Formaldehyde => D-arabino-Hex-3-ulose 6-phosphate. Reaction R05338. No gene is listed for this step.
2. D-arabino-Hex-3-ulose 6-phosphate => D-Fructose 6-phosphate. Reaction R05339. No gene is listed for this step.
3. D-Fructose 6-phosphate => D-Fructose 1,6-bisphosphate. ATP + D-Fructose 6-phosphate <=> ADP + D-Fructose 1,6-bisphosphate (R00756, EC 2.7.1.11). Catalysed by ATP-dependent phosphofructokinase / diphosphate-dependent phosphofructokinase: CGZ69_04695, CGZ69_09175, CGZ69_24945.
4. D-Fructose 1,6-bisphosphate <=> D-Glyceraldehyde 3-phosphate. D-Fructose 1,6-bisphosphate <=> Glycerone phosphate + D-Glyceraldehyde 3-phosphate (R01068, EC 4.1.2.13). Catalysed by fructose-bisphosphate aldolase, class II: CGZ69_19105, CGZ69_33040.

Further reactions
- Glycine => L-Serine. 5,10-Methylenetetrahydrofolate + Glycine + H2O <=> Tetrahydrofolate + L-Serine (R00945, EC 2.1.2.1). Catalysed by glycine hydroxymethyltransferase: glyA (CGZ69_21730), CGZ69_24675, CGZ69_25340.
- 2-Phospho-D-glycerate <=> Phosphoenolpyruvate. 2-Phospho-D-glycerate <=> Phosphoenolpyruvate + H2O (R00658, EC 4.2.1.11). Catalysed by enolase 1/2/3: CGZ69_14050.
- Phosphoenolpyruvate => Oxaloacetate. Orthophosphate + Oxaloacetate <=> H2O + Phosphoenolpyruvate + CO2 (R00345, EC 4.1.1.31). Catalysed by phosphoenolpyruvate carboxylase: CGZ69_14435.
- Oxaloacetate => (S)-Malate. (S)-Malate + NAD+ <=> Oxaloacetate + NADH + H+ (R00342, EC 1.1.1.37). Catalysed by malate dehydrogenase: CGZ69_21645.
- Acetate <=> Acetyl phosphate. ATP + Acetate <=> ADP + Acetyl phosphate (R00315, EC 2.7.2.1). Catalysed by acetate kinase: CGZ69_24935.
- Acetyl phosphate <=> Acetyl-CoA. Acetyl-CoA + Orthophosphate <=> CoA + Acetyl phosphate (R00230, EC 2.3.1.8). Catalysed by phosphate acetyltransferase: CGZ69_24940.
- Acetate <=> Acetyl-CoA. ATP + Acetate + CoA <=> AMP + Diphosphate + Acetyl-CoA (R00235, EC 6.2.1.1). Catalysed by acetyl-CoA synthetase: acs (CGZ69_19505).
- (2R)-3-Sulfolactate => 3-Sulfopyruvate. (2R)-3-Sulfolactate + NAD+ <=> 3-Sulfopyruvate + NADH + H+ (R07136, EC 1.1.1.37). Catalysed by malate dehydrogenase: CGZ69_21645.
- D-Fructose 1,6-bisphosphate => D-Fructose 6-phosphate. D-Fructose 1,6-bisphosphate + H2O <=> D-Fructose 6-phosphate + Orthophosphate (R00762, EC 3.1.3.11). Catalysed by fructose-1,6-bisphosphatase II: glpX (CGZ69_22790).
- L-Serine => 5,10-Methylenetetrahydromethanopterin. L-Serine + 5,6,7,8-Tetrahydromethanopterin <=> 5,10-Methylenetetrahydromethanopterin + Glycine + H2O (R09099, EC 2.1.2.1). Catalysed by glycine hydroxymethyltransferase: glyA, CGZ69_24675, CGZ69_25340.
- 2-Phospho-D-glycerate <=> 3-Phospho-D-glycerate (R01518, EC 5.4.2.11). Catalysed by 2,3-bisphosphoglycerate-dependent phosphoglycerate mutase: CGZ69_16425.
- Phosphoenolpyruvate => Enolpyruvoyl-2-diphospho-5'-guanosine. Phosphoenolpyruvate + GTP <=> Enolpyruvoyl-2-diphospho-5'-guanosine + Diphosphate (R12646, EC 2.7.7.105). Catalysed by 2-phospho-L-lactate/phosphoenolpyruvate guanylyltransferase: cofC.
- Enolpyruvoyl-2-diphospho-5'-guanosine + 7,8-Didemethyl-8-hydroxy-5-deazariboflavin => Dehydro coenzyme F420-0. Enolpyruvoyl-2-diphospho-5'-guanosine + 7,8-Didemethyl-8-hydroxy-5-deazariboflavin <=> GMP + Dehydro coenzyme F420-0 (R12648, EC 2.7.8.28). Catalysed by LPPG:FO 2-phospho-L-lactate transferase: CGZ69_13685.
- Dehydro coenzyme F420-0 => Coenzyme F420-0. Coenzyme F420-0 + FMN <=> Dehydro coenzyme F420-0 + Reduced FMN (R12720, EC 1.3.8.17). Catalysed by dehydro coenzyme F420 reductase / coenzyme F420-0:L-glutamate ligase / coenzyme F420-1:gamma-L-glutamate ligase: CGZ69_13690.
- Formate => CO2. Formate + NAD+ <=> H+ + CO2 + NADH (R00519, EC 1.17.1.9). Catalysed by formate dehydrogenase subunit gamma: CGZ69_06945.
- S-(Hydroxymethyl)glutathione => S-Formylglutathione. S-(Hydroxymethyl)glutathione + NAD+ <=> S-Formylglutathione + NADH + H+ (R06983, EC 1.1.1.284). Catalysed by S-(hydroxymethyl)glutathione dehydrogenase / alcohol dehydrogenase: CGZ69_07090, CGZ69_10330, CGZ69_32360.

The pathway described above: Methane metabolism - Streptomyces peucetius subsp. caesius
KEGG pathway speu00680
Class: Metabolism > Energy metabolism

Modules complete in this genome
- Serine biosynthesis, glycerate-3P => serine (M00020)
